Chromatin organisation > nucleosome remodeling > SWI/SNF chromatin remodeling complexes > BAF-type modules > component BRD
Asparagus officinalis, MapMan bin assignment (PLAZA 5.0)

Identifier: 12.4.1.2.2
Parent bin: Chromatin organisation > nucleosome remodeling > SWI/SNF chromatin remodeling complexes > BAF-type modules

Genes assigned to this bin (4):
- evm.TU.AsparagusV1_01.1052.V1.1
- evm.TU.AsparagusV1_03.1176.V1.1
- evm.TU.AsparagusV1_04.1385.V1.1
- evm.TU.AsparagusV1_09.714.V1.1
